Pathway: Acarbose and validamycin biosynthesis - Corynebacterium poyangense
KEGG pathway cpoy00525
Organism: Corynebacterium poyangense (Prokaryotes > Bacteria > Actinomycetota > Corynebacterium)
Projected from a reference pathway through KEGG orthologs, so not all of it need apply to this organism.
Class: Metabolism > Biosynthesis of other secondary metabolites

Reactions:
D-Glucose 1-phosphate => dTDP-glucose. dTTP + D-Glucose 1-phosphate <=> Diphosphate + dTDP-glucose (R02328, EC 2.7.7.24). Catalysed by glucose-1-phosphate thymidylyltransferase: rfbA (GP475_01720).
dTDP-glucose => dTDP-4-oxo-6-deoxy-D-glucose. dTDP-glucose <=> dTDP-4-oxo-6-deoxy-D-glucose + H2O (R06513, EC 4.2.1.46). Catalysed by dTDP-glucose 4,6-dehydratase: rfbB (GP475_01730).

Compounds on the reference map, across all species:
D-Glucose 1-phosphate; dTDP-glucose; dTDP-4-amino-4,6-dideoxy-D-glucose; Acarbose; dTDP-4-oxo-6-deoxy-D-glucose; Validamycin A; 2-epi-5-epi-Valiolone; 2-epi-5-epi-Valiolone 7-phosphate; 5-epi-Valiolone 7-phosphate; 5-epi-Valiolone; 2-Keto-5-epi-valiolone; Valienone; Valienone 7-phosphate; Salbostatin; Cetoniacytone A; Validoxylamine A; alpha-D-Sedoheptulopyranose 7-phosphate; Acarbose 7IV-phosphate; 5-epi-Valiolol 7-phosphate; 1-epi-Valienol 7-phosphate; 1,7-Diphospho-1-epi-valienol; NDP-1-epi-valienol 7-phosphate; dTDP-acarviose-7-phosphate; 1-epi-Valienol 1-phosphate; NDP-1-epi-valienol; Salbostatin 6'-phosphate; Validamine 7-phosphate; Validone 7-phosphate; Validoxylamine A 7'-phosphate; 2-Amino-5-epi-valiolone; 2-Aminovalienone; Cetoniacytone B; Validamycin B; Valienol 1-phosphate; GDP-valienol; Valienol 7-phosphate

Related pathways:
Pentose phosphate pathway; Amino sugar and nucleotide sugar metabolism
